Isoleucine, leucine, valine biosynthesis in Gluconobacter oxydans DSM 3504

Genome GCF_000583855.1 (Alphaproteobacteria); 10 of 11 orthologous groups present.

- IlvA, Threonine deaminase (COG1171; EC 4.3.1.19): GLS_RS01750 (WP_041110797.1, 408 aa)
- IlvB, Acetolactate synthase large subunit (COG0028; EC 2.2.1.6): GLS_RS05845 (WP_041111550.1, 597 aa)
- IlvH, Acetolactate synthase small subunit (COG0440; EC 2.2.1.6): GLS_RS05850 (WP_011252649.1, 175 aa)
- IlvC, Ketol-acid reductoisomerase (COG0059; EC 1.1.1.86): GLS_RS05855 (WP_011252650.1, 339 aa)
- IlvD, Dihydroxyacid dehydratase (COG0129; EC 4.2.1.9): GLS_RS02265 (WP_041110899.1, 615 aa), GLS_RS12810 (WP_041112507.1, 618 aa)
- LeuA, Isopropylmalate synthase (COG0119; EC 2.3.3.13): GLS_RS09335 (WP_041112020.1, 523 aa)
- LeuC, 3-isopropylmalate dehydratase large subunit (COG0065; EC 4.2.1.33): GLS_RS01095 (WP_041110656.1, 475 aa)
- LeuD, 3-isopropylmalate dehydratase small subunit (COG0066; EC 4.2.1.33): GLS_RS01090 (WP_041110654.1, 208 aa)
- IlvE, Branched-chain amino acid aminotransferase (COG0115; EC 2.6.1.42): GLS_RS02365 (WP_041110921.1, 359 aa)
- AspB, Alanine aminotransferase (COG0436; EC 2.6.1.2): GLS_RS01075 (WP_041110650.1, 403 aa), GLS_RS01080 (WP_041112534.1, 400 aa), GLS_RS05925 (WP_041111558.1, 387 aa), GLS_RS08305 (WP_011253045.1, 408 aa)
Not found in this genome: TyrB (COG1448)
